Regulon: Sme2.5_00039.1_g00006.1 targets (part 2 of 5)
Species: Solanum melongena
Database: PlantRegMap
Method: promoter scan with the factor's binding motif, no further support

Genes with the motif in their promoter, continued:
Sme2.5_06934.1_g00003.1 Sme2.5_00051.1_g00022.1 Sme2.5_04312.1_g00007.1 Sme2.5_25099.1_g00001.1 Sme2.5_03261.1_g00003.1 Sme2.5_01155.1_g00003.1 Sme2.5_04263.1_g00006.1 Sme2.5_09556.1_g00001.1 Sme2.5_03761.1_g00001.1 Sme2.5_05449.1_g00001.1 Sme2.5_07125.1_g00003.1 Sme2.5_09273.1_g00002.1 Sme2.5_00740.1_g00006.1 Sme2.5_04265.1_g00002.1 Sme2.5_18762.1_g00001.1 Sme2.5_16899.1_g00001.1 Sme2.5_00806.1_g00006.1 Sme2.5_00239.1_g00015.1 Sme2.5_00769.1_g00008.1 Sme2.5_03926.1_g00002.1 Sme2.5_00810.1_g00015.1 Sme2.5_11932.1_g00003.1 Sme2.5_02564.1_g00004.1 Sme2.5_00083.1_g00008.1 Sme2.5_15423.1_g00001.1
Sme2.5_03630.1_g00001.1 Sme2.5_00324.1_g00011.1 Sme2.5_04483.1_g00001.1 Sme2.5_00647.1_g00009.1 Sme2.5_04815.1_g00005.1 Sme2.5_00955.1_g00009.1 Sme2.5_08222.1_g00001.1 Sme2.5_09709.1_g00001.1 Sme2.5_01640.1_g00001.1 Sme2.5_03827.1_g00003.1 Sme2.5_16150.1_g00004.1 Sme2.5_07753.1_g00002.1 Sme2.5_03369.1_g00003.1 Sme2.5_02663.1_g00008.1 Sme2.5_01283.1_g00006.1 Sme2.5_07524.1_g00002.1 Sme2.5_05335.1_g00002.1 Sme2.5_11003.1_g00002.1 Sme2.5_10536.1_g00001.1 Sme2.5_00632.1_g00016.1 Sme2.5_02144.1_g00004.1 Sme2.5_04515.1_g00001.1 Sme2.5_01807.1_g00005.1 Sme2.5_06715.1_g00005.1 Sme2.5_05484.1_g00005.1
Sme2.5_04370.1_g00009.1 Sme2.5_12829.1_g00001.1 Sme2.5_04084.1_g00004.1 Sme2.5_04723.1_g00003.1 Sme2.5_09641.1_g00003.1 Sme2.5_01819.1_g00009.1 Sme2.5_06649.1_g00002.1 Sme2.5_03191.1_g00002.1 Sme2.5_03837.1_g00007.1 Sme2.5_04843.1_g00002.1 Sme2.5_05375.1_g00002.1 Sme2.5_07643.1_g00002.1 Sme2.5_00470.1_g00004.1 Sme2.5_15057.1_g00001.1 Sme2.5_00346.1_g00018.1 Sme2.5_21248.1_g00001.1 Sme2.5_01250.1_g00012.1 Sme2.5_02503.1_g00008.1 Sme2.5_00241.1_g00001.1 Sme2.5_00065.1_g00010.1 Sme2.5_05858.1_g00003.1 Sme2.5_00184.1_g00007.1 Sme2.5_33858.1_g00001.1 Sme2.5_02102.1_g00003.1 Sme2.5_00520.1_g00013.1
Sme2.5_26792.1_g00001.1 Sme2.5_03724.1_g00003.1 Sme2.5_02556.1_g00006.1 Sme2.5_14082.1_g00001.1 Sme2.5_11474.1_g00003.1 Sme2.5_04767.1_g00001.1 Sme2.5_02366.1_g00012.1 Sme2.5_05992.1_g00002.1 Sme2.5_05265.1_g00007.1 Sme2.5_09252.1_g00002.1 Sme2.5_02918.1_g00007.1 Sme2.5_04370.1_g00005.1 Sme2.5_01267.1_g00005.1 Sme2.5_05521.1_g00002.1 Sme2.5_02737.1_g00004.1 Sme2.5_19112.1_g00002.1 Sme2.5_17150.1_g00002.1 Sme2.5_07373.1_g00002.1 Sme2.5_00079.1_g00010.1 Sme2.5_03708.1_g00002.1 Sme2.5_01494.1_g00009.1 Sme2.5_12447.1_g00002.1 Sme2.5_00513.1_g00005.1 Sme2.5_00292.1_g00013.1 Sme2.5_03412.1_g00011.1
Sme2.5_00191.1_g00004.1 Sme2.5_05262.1_g00002.1 Sme2.5_06719.1_g00002.1 Sme2.5_01475.1_g00011.1 Sme2.5_00634.1_g00016.1 Sme2.5_01173.1_g00010.1 Sme2.5_01216.1_g00017.1 Sme2.5_00989.1_g00007.1 Sme2.5_00090.1_g00002.1 Sme2.5_08297.1_g00001.1 Sme2.5_05235.1_g00002.1 Sme2.5_00401.1_g00018.1 Sme2.5_01341.1_g00003.1 Sme2.5_10422.1_g00001.1 Sme2.5_09696.1_g00002.1 Sme2.5_03618.1_g00003.1 Sme2.5_00748.1_g00012.1 Sme2.5_01551.1_g00001.1 Sme2.5_09836.1_g00004.1 Sme2.5_09252.1_g00001.1 Sme2.5_06358.1_g00003.1 Sme2.5_02209.1_g00005.1 Sme2.5_03117.1_g00003.1 Sme2.5_23548.1_g00001.1 Sme2.5_00399.1_g00013.1
Sme2.5_00723.1_g00012.1 Sme2.5_09001.1_g00002.1 Sme2.5_00489.1_g00004.1 Sme2.5_20101.1_g00001.1 Sme2.5_18012.1_g00002.1 Sme2.5_01775.1_g00006.1 Sme2.5_06730.1_g00001.1 Sme2.5_02969.1_g00003.1 Sme2.5_00788.1_g00001.1 Sme2.5_02641.1_g00001.1 Sme2.5_01040.1_g00009.1 Sme2.5_01634.1_g00009.1 Sme2.5_04098.1_g00001.1 Sme2.5_09427.1_g00002.1 Sme2.5_00015.1_g00011.1 Sme2.5_01947.1_g00004.1 Sme2.5_00125.1_g00016.1 Sme2.5_00152.1_g00004.1 Sme2.5_03770.1_g00004.1 Sme2.5_00483.1_g00027.1 Sme2.5_09441.1_g00004.1 Sme2.5_14862.1_g00001.1 Sme2.5_04455.1_g00005.1 Sme2.5_01158.1_g00002.1 Sme2.5_01887.1_g00011.1
Sme2.5_02754.1_g00014.1 Sme2.5_06728.1_g00005.1 Sme2.5_00365.1_g00011.1 Sme2.5_01980.1_g00001.1 Sme2.5_13981.1_g00001.1 Sme2.5_01851.1_g00009.1 Sme2.5_00003.1_g00002.1 Sme2.5_28819.1_g00001.1 Sme2.5_02930.1_g00003.1 Sme2.5_32965.1_g00001.1 Sme2.5_05736.1_g00003.1 Sme2.5_05505.1_g00002.1 Sme2.5_04736.1_g00003.1 Sme2.5_01367.1_g00006.1 Sme2.5_22130.1_g00001.1 Sme2.5_00049.1_g00008.1 Sme2.5_01328.1_g00016.1 Sme2.5_01783.1_g00008.1 Sme2.5_00738.1_g00010.1 Sme2.5_02102.1_g00002.1 Sme2.5_15769.1_g00001.1 Sme2.5_00615.1_g00009.1 Sme2.5_00763.1_g00010.1 Sme2.5_01910.1_g00008.1 Sme2.5_09156.1_g00003.1
Sme2.5_06185.1_g00001.1 Sme2.5_09509.1_g00004.1 Sme2.5_04032.1_g00007.1 Sme2.5_00823.1_g00011.1 Sme2.5_01545.1_g00001.1 Sme2.5_02569.1_g00003.1 Sme2.5_11336.1_g00001.1 Sme2.5_03387.1_g00007.1 Sme2.5_05155.1_g00003.1 Sme2.5_00621.1_g00013.1 Sme2.5_13987.1_g00001.1 Sme2.5_03140.1_g00005.1 Sme2.5_06477.1_g00004.1 Sme2.5_06630.1_g00008.1 Sme2.5_01743.1_g00004.1 Sme2.5_01479.1_g00011.1 Sme2.5_11228.1_g00001.1 Sme2.5_01412.1_g00001.1 Sme2.5_07366.1_g00004.1 Sme2.5_00096.1_g00011.1 Sme2.5_00733.1_g00012.1 Sme2.5_04370.1_g00004.1 Sme2.5_02962.1_g00002.1 Sme2.5_01988.1_g00007.1 Sme2.5_03798.1_g00002.1
Sme2.5_22210.1_g00002.1 Sme2.5_01581.1_g00006.1 Sme2.5_00328.1_g00015.1 Sme2.5_00168.1_g00015.1 Sme2.5_00631.1_g00003.1 Sme2.5_14804.1_g00002.1 Sme2.5_03768.1_g00008.1 Sme2.5_07945.1_g00001.1 Sme2.5_00094.1_g00001.1 Sme2.5_00758.1_g00010.1 Sme2.5_19601.1_g00002.1 Sme2.5_07346.1_g00003.1 Sme2.5_11708.1_g00004.1 Sme2.5_01421.1_g00003.1 Sme2.5_10639.1_g00003.1 Sme2.5_03628.1_g00002.1 Sme2.5_12548.1_g00002.1 Sme2.5_07084.1_g00002.1 Sme2.5_02891.1_g00006.1 Sme2.5_07564.1_g00005.1 Sme2.5_08185.1_g00002.1 Sme2.5_12067.1_g00002.1 Sme2.5_10525.1_g00004.1 Sme2.5_00108.1_g00013.1 Sme2.5_04527.1_g00003.1
Sme2.5_02314.1_g00003.1 Sme2.5_14100.1_g00001.1 Sme2.5_05376.1_g00002.1 Sme2.5_01636.1_g00006.1 Sme2.5_09092.1_g00003.1 Sme2.5_11804.1_g00001.1 Sme2.5_08190.1_g00002.1 Sme2.5_02118.1_g00007.1 Sme2.5_01527.1_g00004.1 Sme2.5_01207.1_g00008.1 Sme2.5_08555.1_g00002.1 Sme2.5_05823.1_g00002.1 Sme2.5_00030.1_g00006.1 Sme2.5_02539.1_g00002.1 Sme2.5_01626.1_g00007.1 Sme2.5_13031.1_g00001.1 Sme2.5_09886.1_g00001.1 Sme2.5_00697.1_g00011.1 Sme2.5_05937.1_g00001.1 Sme2.5_05363.1_g00002.1 Sme2.5_00521.1_g00009.1 Sme2.5_14507.1_g00002.1 Sme2.5_25863.1_g00001.1 Sme2.5_06984.1_g00001.1 Sme2.5_03536.1_g00001.1
Sme2.5_03720.1_g00002.1 Sme2.5_03032.1_g00005.1 Sme2.5_14205.1_g00001.1 Sme2.5_03161.1_g00007.1 Sme2.5_13896.1_g00001.1 Sme2.5_00979.1_g00014.1 Sme2.5_00488.1_g00022.1 Sme2.5_09143.1_g00003.1 Sme2.5_02640.1_g00006.1 Sme2.5_00214.1_g00004.1 Sme2.5_00803.1_g00013.1 Sme2.5_03385.1_g00003.1 Sme2.5_00332.1_g00006.1 Sme2.5_05192.1_g00005.1 Sme2.5_10357.1_g00002.1 Sme2.5_00344.1_g00006.1 Sme2.5_00439.1_g00011.1 Sme2.5_01244.1_g00010.1 Sme2.5_00689.1_g00003.1 Sme2.5_11379.1_g00005.1 Sme2.5_03424.1_g00006.1 Sme2.5_05225.1_g00005.1 Sme2.5_10535.1_g00002.1 Sme2.5_01916.1_g00003.1 Sme2.5_00788.1_g00008.1
Sme2.5_03520.1_g00002.1 Sme2.5_00406.1_g00022.1 Sme2.5_04749.1_g00004.1 Sme2.5_02152.1_g00008.1 Sme2.5_02322.1_g00001.1 Sme2.5_02336.1_g00003.1 Sme2.5_00622.1_g00032.1 Sme2.5_11212.1_g00001.1 Sme2.5_01819.1_g00006.1 Sme2.5_13537.1_g00002.1 Sme2.5_01491.1_g00005.1 Sme2.5_10126.1_g00003.1 Sme2.5_01063.1_g00017.1 Sme2.5_00776.1_g00014.1 Sme2.5_11174.1_g00004.1 Sme2.5_07552.1_g00002.1 Sme2.5_04898.1_g00003.1 Sme2.5_01518.1_g00003.1 Sme2.5_02605.1_g00008.1 Sme2.5_02946.1_g00002.1 Sme2.5_00321.1_g00019.1 Sme2.5_00985.1_g00003.1 Sme2.5_04012.1_g00002.1 Sme2.5_00245.1_g00012.1 Sme2.5_03692.1_g00002.1
Sme2.5_00265.1_g00002.1 Sme2.5_02734.1_g00001.1 Sme2.5_00606.1_g00014.1 Sme2.5_16788.1_g00001.1 Sme2.5_17637.1_g00002.1 Sme2.5_17469.1_g00001.1 Sme2.5_00121.1_g00015.1 Sme2.5_03320.1_g00006.1 Sme2.5_11212.1_g00003.1 Sme2.5_08926.1_g00001.1 Sme2.5_07733.1_g00001.1 Sme2.5_14544.1_g00001.1 Sme2.5_13085.1_g00004.1 Sme2.5_00980.1_g00001.1 Sme2.5_02403.1_g00002.1 Sme2.5_19279.1_g00001.1 Sme2.5_00986.1_g00004.1 Sme2.5_00903.1_g00001.1 Sme2.5_04431.1_g00003.1 Sme2.5_02435.1_g00006.1 Sme2.5_00169.1_g00002.1 Sme2.5_03537.1_g00002.1 Sme2.5_00309.1_g00004.1 Sme2.5_05609.1_g00002.1 Sme2.5_01453.1_g00006.1
Sme2.5_09254.1_g00002.1 Sme2.5_13960.1_g00001.1 Sme2.5_05692.1_g00004.1 Sme2.5_00131.1_g00002.1 Sme2.5_04781.1_g00015.1 Sme2.5_05684.1_g00004.1 Sme2.5_06520.1_g00001.1 Sme2.5_06711.1_g00002.1 Sme2.5_03828.1_g00004.1 Sme2.5_03953.1_g00002.1 Sme2.5_13987.1_g00008.1 Sme2.5_03920.1_g00004.1 Sme2.5_03712.1_g00005.1 Sme2.5_07009.1_g00001.1 Sme2.5_16841.1_g00002.1 Sme2.5_06367.1_g00001.1 Sme2.5_04433.1_g00002.1 Sme2.5_08883.1_g00004.1 Sme2.5_01086.1_g00001.1 Sme2.5_01174.1_g00004.1 Sme2.5_07939.1_g00005.1 Sme2.5_02556.1_g00004.1 Sme2.5_05444.1_g00003.1 Sme2.5_03768.1_g00001.1 Sme2.5_03231.1_g00005.1
Sme2.5_04914.1_g00011.1 Sme2.5_01683.1_g00002.1 Sme2.5_09669.1_g00004.1 Sme2.5_05785.1_g00006.1 Sme2.5_00202.1_g00001.1 Sme2.5_25875.1_g00001.1 Sme2.5_05680.1_g00001.1 Sme2.5_00524.1_g00013.1 Sme2.5_00323.1_g00006.1 Sme2.5_00225.1_g00020.1 Sme2.5_04620.1_g00006.1 Sme2.5_00646.1_g00020.1 Sme2.5_01060.1_g00002.1 Sme2.5_33147.1_g00001.1 Sme2.5_07438.1_g00006.1 Sme2.5_09825.1_g00003.1 Sme2.5_01137.1_g00001.1 Sme2.5_01319.1_g00011.1 Sme2.5_01835.1_g00003.1 Sme2.5_01406.1_g00006.1 Sme2.5_02159.1_g00004.1 Sme2.5_01060.1_g00011.1 Sme2.5_01954.1_g00004.1 Sme2.5_02015.1_g00006.1 Sme2.5_01232.1_g00025.1
Sme2.5_07385.1_g00004.1 Sme2.5_00612.1_g00008.1 Sme2.5_00503.1_g00014.1 Sme2.5_20612.1_g00001.1 Sme2.5_00859.1_g00011.1 Sme2.5_02778.1_g00007.1 Sme2.5_11078.1_g00001.1 Sme2.5_00008.1_g00011.1 Sme2.5_00187.1_g00023.1 Sme2.5_00687.1_g00031.1 Sme2.5_06632.1_g00001.1 Sme2.5_04435.1_g00005.1 Sme2.5_00216.1_g00005.1 Sme2.5_00460.1_g00007.1 Sme2.5_04860.1_g00002.1 Sme2.5_13987.1_g00003.1 Sme2.5_07293.1_g00001.1 Sme2.5_05029.1_g00004.1 Sme2.5_12162.1_g00001.1 Sme2.5_02952.1_g00005.1 Sme2.5_02997.1_g00001.1 Sme2.5_03095.1_g00005.1 Sme2.5_30976.1_g00001.1 Sme2.5_11213.1_g00002.1 Sme2.5_07076.1_g00002.1
Sme2.5_00899.1_g00007.1 Sme2.5_02948.1_g00007.1 Sme2.5_05236.1_g00003.1 Sme2.5_00237.1_g00007.1 Sme2.5_00875.1_g00011.1 Sme2.5_10189.1_g00002.1 Sme2.5_00076.1_g00019.1 Sme2.5_00226.1_g00015.1 Sme2.5_05592.1_g00004.1 Sme2.5_00018.1_g00014.1 Sme2.5_04916.1_g00002.1 Sme2.5_00782.1_g00007.1 Sme2.5_03376.1_g00004.1 Sme2.5_04024.1_g00003.1 Sme2.5_00841.1_g00006.1 Sme2.5_00319.1_g00011.1 Sme2.5_19187.1_g00001.1 Sme2.5_00224.1_g00007.1 Sme2.5_04074.1_g00001.1 Sme2.5_02882.1_g00004.1 Sme2.5_02768.1_g00003.1 Sme2.5_05121.1_g00001.1 Sme2.5_01124.1_g00007.1 Sme2.5_04891.1_g00003.1 Sme2.5_00943.1_g00005.1
Sme2.5_00518.1_g00006.1 Sme2.5_04403.1_g00003.1 Sme2.5_01008.1_g00005.1 Sme2.5_05601.1_g00002.1 Sme2.5_04750.1_g00001.1 Sme2.5_00594.1_g00010.1 Sme2.5_30530.1_g00001.1 Sme2.5_05567.1_g00002.1 Sme2.5_12103.1_g00001.1 Sme2.5_00070.1_g00009.1 Sme2.5_01350.1_g00007.1 Sme2.5_00445.1_g00012.1 Sme2.5_02390.1_g00004.1 Sme2.5_08377.1_g00005.1 Sme2.5_05637.1_g00005.1 Sme2.5_00040.1_g00010.1 Sme2.5_05460.1_g00001.1 Sme2.5_05451.1_g00001.1 Sme2.5_02165.1_g00001.1 Sme2.5_01218.1_g00004.1 Sme2.5_05686.1_g00006.1 Sme2.5_18053.1_g00001.1 Sme2.5_00857.1_g00010.1 Sme2.5_02022.1_g00006.1 Sme2.5_02948.1_g00008.1
Sme2.5_02797.1_g00003.1 Sme2.5_01636.1_g00001.1 Sme2.5_06605.1_g00004.1 Sme2.5_00699.1_g00009.1 Sme2.5_02398.1_g00009.1 Sme2.5_02225.1_g00006.1 Sme2.5_02276.1_g00003.1 Sme2.5_15360.1_g00002.1 Sme2.5_00099.1_g00007.1 Sme2.5_04732.1_g00003.1 Sme2.5_04759.1_g00011.1 Sme2.5_00194.1_g00019.1 Sme2.5_11624.1_g00002.1 Sme2.5_07806.1_g00001.1 Sme2.5_01411.1_g00004.1 Sme2.5_00433.1_g00016.1 Sme2.5_05116.1_g00003.1 Sme2.5_00789.1_g00021.1 Sme2.5_07731.1_g00002.1 Sme2.5_04017.1_g00013.1 Sme2.5_03772.1_g00005.1 Sme2.5_00740.1_g00008.1 Sme2.5_05450.1_g00004.1 Sme2.5_15278.1_g00001.1 Sme2.5_02257.1_g00005.1
Sme2.5_01230.1_g00005.1 Sme2.5_00358.1_g00012.1 Sme2.5_00529.1_g00008.1 Sme2.5_02439.1_g00004.1 Sme2.5_05874.1_g00001.1 Sme2.5_01538.1_g00011.1 Sme2.5_20485.1_g00002.1 Sme2.5_05028.1_g00006.1 Sme2.5_11192.1_g00001.1 Sme2.5_19241.1_g00001.1 Sme2.5_07797.1_g00004.1 Sme2.5_12346.1_g00002.1 Sme2.5_03608.1_g00002.1 Sme2.5_02208.1_g00001.1 Sme2.5_06720.1_g00002.1 Sme2.5_01967.1_g00001.1 Sme2.5_01896.1_g00007.1 Sme2.5_00826.1_g00006.1 Sme2.5_10139.1_g00002.1 Sme2.5_02273.1_g00009.1 Sme2.5_18527.1_g00003.1 Sme2.5_00514.1_g00017.1 Sme2.5_04954.1_g00001.1 Sme2.5_04281.1_g00001.1 Sme2.5_00112.1_g00001.1
Sme2.5_06795.1_g00006.1 Sme2.5_03660.1_g00006.1 Sme2.5_20910.1_g00001.1 Sme2.5_04095.1_g00001.1 Sme2.5_00716.1_g00006.1 Sme2.5_20404.1_g00001.1 Sme2.5_07127.1_g00001.1 Sme2.5_00942.1_g00008.1 Sme2.5_17138.1_g00001.1 Sme2.5_10152.1_g00001.1 Sme2.5_29189.1_g00001.1 Sme2.5_12076.1_g00001.1 Sme2.5_02198.1_g00002.1 Sme2.5_00325.1_g00016.1 Sme2.5_04442.1_g00006.1 Sme2.5_08092.1_g00003.1 Sme2.5_01603.1_g00001.1 Sme2.5_00341.1_g00008.1 Sme2.5_02537.1_g00001.1 Sme2.5_15044.1_g00001.1 Sme2.5_18763.1_g00001.1 Sme2.5_07005.1_g00001.1 Sme2.5_15190.1_g00001.1 Sme2.5_14254.1_g00002.1 Sme2.5_01380.1_g00001.1
Sme2.5_06073.1_g00006.1 Sme2.5_15628.1_g00002.1 Sme2.5_09675.1_g00001.1 Sme2.5_04482.1_g00002.1 Sme2.5_01041.1_g00002.1 Sme2.5_04519.1_g00001.1 Sme2.5_03529.1_g00009.1 Sme2.5_05723.1_g00002.1 Sme2.5_01195.1_g00008.1 Sme2.5_03523.1_g00003.1 Sme2.5_13430.1_g00001.1 Sme2.5_00140.1_g00003.1 Sme2.5_07187.1_g00003.1 Sme2.5_03222.1_g00007.1 Sme2.5_05251.1_g00002.1 Sme2.5_05530.1_g00003.1 Sme2.5_12270.1_g00002.1 Sme2.5_00562.1_g00016.1 Sme2.5_06061.1_g00001.1 Sme2.5_03047.1_g00006.1 Sme2.5_00840.1_g00001.1 Sme2.5_29943.1_g00001.1 Sme2.5_02073.1_g00005.1 Sme2.5_00940.1_g00015.1 Sme2.5_07190.1_g00003.1
Sme2.5_14004.1_g00001.1 Sme2.5_00120.1_g00003.1 Sme2.5_00287.1_g00002.1 Sme2.5_00855.1_g00004.1 Sme2.5_02198.1_g00003.1 Sme2.5_06644.1_g00002.1 Sme2.5_01702.1_g00009.1 Sme2.5_02650.1_g00008.1 Sme2.5_11181.1_g00003.1 Sme2.5_00961.1_g00010.1 Sme2.5_06951.1_g00001.1 Sme2.5_02807.1_g00004.1 Sme2.5_02171.1_g00010.1 Sme2.5_00792.1_g00010.1 Sme2.5_03293.1_g00006.1 Sme2.5_07602.1_g00001.1 Sme2.5_30656.1_g00001.1 Sme2.5_01524.1_g00002.1 Sme2.5_02345.1_g00003.1 Sme2.5_07366.1_g00005.1 Sme2.5_04546.1_g00003.1 Sme2.5_01935.1_g00004.1 Sme2.5_00483.1_g00016.1 Sme2.5_13845.1_g00002.1 Sme2.5_02269.1_g00001.1
Sme2.5_02136.1_g00006.1 Sme2.5_02330.1_g00005.1 Sme2.5_22889.1_g00002.1 Sme2.5_16784.1_g00001.1 Sme2.5_00488.1_g00026.1 Sme2.5_00397.1_g00001.1 Sme2.5_06344.1_g00001.1 Sme2.5_00723.1_g00016.1 Sme2.5_02876.1_g00004.1 Sme2.5_00367.1_g00004.1 Sme2.5_05885.1_g00002.1 Sme2.5_06011.1_g00003.1 Sme2.5_03336.1_g00010.1 Sme2.5_03745.1_g00005.1 Sme2.5_04051.1_g00001.1 Sme2.5_05475.1_g00001.1 Sme2.5_11986.1_g00001.1 Sme2.5_00735.1_g00011.1 Sme2.5_06547.1_g00001.1 Sme2.5_00235.1_g00008.1 Sme2.5_04081.1_g00002.1 Sme2.5_20941.1_g00002.1 Sme2.5_05925.1_g00001.1 Sme2.5_03707.1_g00008.1 Sme2.5_03556.1_g00005.1
Sme2.5_07373.1_g00001.1 Sme2.5_07074.1_g00001.1 Sme2.5_10443.1_g00001.1 Sme2.5_04084.1_g00006.1 Sme2.5_01811.1_g00017.1 Sme2.5_02612.1_g00005.1 Sme2.5_02540.1_g00003.1 Sme2.5_00081.1_g00007.1 Sme2.5_00193.1_g00007.1 Sme2.5_04116.1_g00003.1 Sme2.5_03092.1_g00005.1 Sme2.5_14408.1_g00002.1 Sme2.5_03006.1_g00006.1 Sme2.5_05437.1_g00006.1 Sme2.5_00937.1_g00002.1 Sme2.5_05639.1_g00003.1 Sme2.5_01031.1_g00011.1 Sme2.5_01006.1_g00002.1 Sme2.5_14603.1_g00003.1 Sme2.5_00322.1_g00011.1 Sme2.5_03643.1_g00007.1 Sme2.5_00061.1_g00009.1 Sme2.5_02708.1_g00010.1 Sme2.5_01223.1_g00003.1 Sme2.5_11582.1_g00001.1
Sme2.5_15326.1_g00002.1 Sme2.5_04936.1_g00002.1 Sme2.5_06294.1_g00001.1 Sme2.5_00225.1_g00022.1 Sme2.5_00291.1_g00016.1 Sme2.5_01097.1_g00010.1 Sme2.5_03732.1_g00006.1 Sme2.5_04097.1_g00001.1 Sme2.5_05496.1_g00004.1 Sme2.5_02734.1_g00005.1 Sme2.5_00540.1_g00002.1 Sme2.5_01628.1_g00010.1 Sme2.5_01603.1_g00009.1 Sme2.5_00072.1_g00011.1 Sme2.5_00635.1_g00008.1 Sme2.5_01701.1_g00009.1 Sme2.5_12112.1_g00001.1 Sme2.5_03491.1_g00008.1 Sme2.5_05126.1_g00002.1 Sme2.5_00818.1_g00005.1 Sme2.5_05027.1_g00003.1 Sme2.5_03219.1_g00003.1 Sme2.5_02157.1_g00005.1 Sme2.5_00545.1_g00014.1 Sme2.5_01130.1_g00013.1
Sme2.5_03157.1_g00010.1 Sme2.5_06487.1_g00005.1 Sme2.5_09025.1_g00002.1 Sme2.5_03729.1_g00002.1 Sme2.5_25947.1_g00001.1 Sme2.5_08593.1_g00001.1 Sme2.5_01607.1_g00006.1 Sme2.5_00005.1_g00028.1 Sme2.5_06455.1_g00003.1 Sme2.5_03579.1_g00005.1 Sme2.5_08755.1_g00003.1 Sme2.5_08086.1_g00001.1 Sme2.5_03490.1_g00005.1 Sme2.5_03092.1_g00004.1 Sme2.5_06618.1_g00002.1 Sme2.5_10242.1_g00004.1 Sme2.5_15130.1_g00002.1 Sme2.5_03817.1_g00007.1 Sme2.5_26510.1_g00001.1 Sme2.5_03552.1_g00001.1 Sme2.5_08357.1_g00001.1 Sme2.5_00339.1_g00001.1 Sme2.5_00030.1_g00005.1 Sme2.5_32993.1_g00001.1 Sme2.5_02818.1_g00007.1
Sme2.5_00388.1_g00015.1 Sme2.5_05384.1_g00001.1 Sme2.5_04906.1_g00006.1 Sme2.5_05517.1_g00008.1 Sme2.5_03174.1_g00003.1 Sme2.5_08313.1_g00004.1 Sme2.5_01513.1_g00006.1 Sme2.5_00377.1_g00017.1 Sme2.5_10171.1_g00002.1 Sme2.5_00984.1_g00009.1 Sme2.5_02788.1_g00004.1 Sme2.5_01447.1_g00004.1 Sme2.5_00822.1_g00006.1 Sme2.5_01832.1_g00005.1 Sme2.5_11194.1_g00002.1 Sme2.5_11257.1_g00002.1 Sme2.5_04313.1_g00002.1 Sme2.5_00704.1_g00011.1 Sme2.5_03647.1_g00001.1 Sme2.5_00740.1_g00007.1 Sme2.5_03161.1_g00006.1 Sme2.5_00393.1_g00008.1 Sme2.5_04707.1_g00006.1 Sme2.5_03733.1_g00002.1 Sme2.5_00900.1_g00003.1
Sme2.5_00538.1_g00004.1 Sme2.5_00789.1_g00003.1 Sme2.5_19099.1_g00002.1 Sme2.5_08730.1_g00002.1 Sme2.5_00250.1_g00010.1 Sme2.5_02090.1_g00003.1 Sme2.5_04769.1_g00004.1 Sme2.5_00081.1_g00014.1 Sme2.5_01796.1_g00009.1 Sme2.5_12749.1_g00001.1 Sme2.5_03170.1_g00010.1 Sme2.5_09477.1_g00001.1 Sme2.5_01351.1_g00007.1 Sme2.5_00588.1_g00003.1 Sme2.5_08467.1_g00005.1 Sme2.5_00862.1_g00010.1 Sme2.5_04815.1_g00003.1 Sme2.5_00786.1_g00013.1 Sme2.5_04153.1_g00002.1 Sme2.5_02822.1_g00005.1 Sme2.5_00066.1_g00002.1 Sme2.5_01687.1_g00007.1 Sme2.5_08219.1_g00003.1 Sme2.5_00944.1_g00006.1 Sme2.5_09851.1_g00003.1
Sme2.5_08339.1_g00001.1 Sme2.5_00172.1_g00030.1 Sme2.5_00002.1_g00023.1 Sme2.5_00024.1_g00020.1 Sme2.5_05139.1_g00005.1 Sme2.5_05726.1_g00003.1 Sme2.5_19355.1_g00001.1 Sme2.5_01802.1_g00008.1 Sme2.5_00615.1_g00002.1 Sme2.5_01177.1_g00008.1 Sme2.5_12140.1_g00004.1 Sme2.5_05511.1_g00005.1 Sme2.5_11708.1_g00005.1 Sme2.5_03498.1_g00007.1 Sme2.5_00104.1_g00010.1 Sme2.5_00457.1_g00009.1 Sme2.5_00665.1_g00005.1 Sme2.5_04436.1_g00003.1 Sme2.5_06892.1_g00001.1 Sme2.5_04749.1_g00005.1 Sme2.5_02248.1_g00001.1 Sme2.5_00014.1_g00033.1 Sme2.5_07444.1_g00005.1 Sme2.5_02296.1_g00002.1 Sme2.5_01854.1_g00003.1
Sme2.5_12008.1_g00001.1 Sme2.5_03463.1_g00006.1 Sme2.5_02074.1_g00012.1 Sme2.5_02176.1_g00005.1 Sme2.5_02766.1_g00002.1 Sme2.5_02595.1_g00005.1 Sme2.5_01234.1_g00001.1 Sme2.5_00434.1_g00014.1 Sme2.5_00931.1_g00009.1 Sme2.5_06876.1_g00004.1 Sme2.5_09457.1_g00003.1 Sme2.5_07928.1_g00001.1 Sme2.5_03101.1_g00006.1 Sme2.5_00006.1_g00008.1 Sme2.5_02047.1_g00009.1 Sme2.5_11214.1_g00001.1 Sme2.5_03558.1_g00001.1 Sme2.5_01327.1_g00006.1 Sme2.5_13598.1_g00001.1 Sme2.5_01613.1_g00007.1 Sme2.5_00806.1_g00016.1 Sme2.5_00021.1_g00023.1 Sme2.5_00629.1_g00001.1 Sme2.5_01583.1_g00013.1 Sme2.5_00714.1_g00003.1
Sme2.5_01044.1_g00006.1 Sme2.5_03633.1_g00002.1 Sme2.5_02747.1_g00005.1 Sme2.5_03086.1_g00006.1 Sme2.5_17749.1_g00004.1 Sme2.5_07639.1_g00002.1 Sme2.5_07657.1_g00002.1 Sme2.5_05991.1_g00001.1 Sme2.5_09252.1_g00003.1 Sme2.5_02432.1_g00011.1 Sme2.5_06145.1_g00003.1 Sme2.5_02157.1_g00004.1 Sme2.5_13967.1_g00001.1 Sme2.5_10812.1_g00004.1 Sme2.5_11468.1_g00006.1 Sme2.5_03054.1_g00006.1 Sme2.5_18713.1_g00003.1 Sme2.5_09339.1_g00001.1 Sme2.5_01161.1_g00004.1 Sme2.5_00085.1_g00003.1 Sme2.5_03110.1_g00013.1 Sme2.5_02511.1_g00007.1 Sme2.5_00206.1_g00006.1 Sme2.5_00004.1_g00034.1 Sme2.5_02819.1_g00005.1
Sme2.5_03835.1_g00002.1 Sme2.5_05592.1_g00005.1 Sme2.5_12894.1_g00001.1 Sme2.5_02757.1_g00006.1 Sme2.5_05855.1_g00001.1 Sme2.5_02692.1_g00008.1 Sme2.5_06151.1_g00002.1 Sme2.5_04636.1_g00004.1 Sme2.5_00461.1_g00003.1 Sme2.5_08751.1_g00002.1 Sme2.5_04480.1_g00004.1 Sme2.5_03109.1_g00003.1 Sme2.5_01907.1_g00013.1 Sme2.5_00866.1_g00013.1 Sme2.5_21780.1_g00001.1 Sme2.5_04017.1_g00012.1 Sme2.5_28814.1_g00001.1 Sme2.5_00245.1_g00009.1 Sme2.5_07939.1_g00003.1 Sme2.5_07620.1_g00002.1 Sme2.5_02057.1_g00004.1 Sme2.5_06536.1_g00003.1 Sme2.5_02048.1_g00006.1 Sme2.5_01365.1_g00013.1 Sme2.5_16640.1_g00002.1
Sme2.5_02232.1_g00004.1 Sme2.5_09010.1_g00002.1 Sme2.5_01491.1_g00002.1 Sme2.5_12985.1_g00004.1 Sme2.5_17492.1_g00001.1 Sme2.5_00037.1_g00021.1 Sme2.5_04600.1_g00002.1 Sme2.5_00789.1_g00001.1 Sme2.5_00407.1_g00020.1 Sme2.5_02995.1_g00001.1 Sme2.5_00212.1_g00001.1 Sme2.5_05308.1_g00002.1 Sme2.5_01796.1_g00008.1 Sme2.5_04781.1_g00003.1 Sme2.5_16723.1_g00001.1 Sme2.5_01984.1_g00010.1 Sme2.5_00073.1_g00017.1 Sme2.5_07886.1_g00001.1 Sme2.5_07831.1_g00001.1 Sme2.5_00726.1_g00012.1 Sme2.5_05444.1_g00007.1 Sme2.5_11479.1_g00002.1 Sme2.5_09407.1_g00002.1 Sme2.5_00738.1_g00008.1 Sme2.5_01488.1_g00001.1
Sme2.5_14554.1_g00002.1 Sme2.5_07813.1_g00004.1 Sme2.5_02456.1_g00008.1 Sme2.5_01801.1_g00004.1 Sme2.5_04120.1_g00005.1 Sme2.5_00123.1_g00004.1 Sme2.5_00114.1_g00004.1 Sme2.5_11127.1_g00002.1 Sme2.5_08549.1_g00001.1 Sme2.5_15402.1_g00001.1 Sme2.5_00132.1_g00005.1 Sme2.5_14804.1_g00005.1 Sme2.5_03089.1_g00003.1 Sme2.5_10111.1_g00002.1 Sme2.5_03398.1_g00005.1 Sme2.5_08145.1_g00003.1 Sme2.5_00383.1_g00003.1 Sme2.5_01928.1_g00003.1 Sme2.5_11430.1_g00004.1 Sme2.5_04444.1_g00004.1 Sme2.5_00397.1_g00003.1 Sme2.5_09105.1_g00001.1 Sme2.5_03659.1_g00004.1 Sme2.5_04827.1_g00008.1 Sme2.5_01424.1_g00002.1
Sme2.5_01469.1_g00011.1 Sme2.5_04137.1_g00003.1 Sme2.5_00900.1_g00009.1 Sme2.5_03834.1_g00005.1 Sme2.5_09343.1_g00001.1 Sme2.5_07524.1_g00003.1 Sme2.5_02932.1_g00007.1 Sme2.5_05686.1_g00007.1 Sme2.5_03539.1_g00003.1 Sme2.5_08326.1_g00002.1 Sme2.5_06770.1_g00002.1 Sme2.5_01207.1_g00007.1 Sme2.5_09149.1_g00007.1 Sme2.5_01721.1_g00008.1 Sme2.5_05930.1_g00003.1 Sme2.5_08504.1_g00001.1 Sme2.5_03741.1_g00003.1 Sme2.5_03618.1_g00002.1 Sme2.5_01641.1_g00008.1 Sme2.5_01347.1_g00016.1 Sme2.5_04054.1_g00007.1 Sme2.5_06380.1_g00006.1 Sme2.5_00378.1_g00028.1 Sme2.5_28970.1_g00001.1 Sme2.5_01395.1_g00011.1
Sme2.5_00999.1_g00011.1 Sme2.5_00384.1_g00008.1 Sme2.5_08823.1_g00003.1 Sme2.5_07892.1_g00006.1 Sme2.5_11307.1_g00002.1 Sme2.5_04485.1_g00006.1 Sme2.5_02229.1_g00004.1 Sme2.5_05695.1_g00001.1 Sme2.5_03018.1_g00001.1 Sme2.5_23416.1_g00001.1 Sme2.5_00955.1_g00008.1 Sme2.5_03777.1_g00003.1 Sme2.5_01863.1_g00005.1 Sme2.5_04013.1_g00004.1 Sme2.5_09856.1_g00003.1 Sme2.5_03092.1_g00002.1 Sme2.5_02013.1_g00009.1 Sme2.5_06775.1_g00004.1 Sme2.5_02432.1_g00004.1 Sme2.5_00703.1_g00008.1 Sme2.5_11320.1_g00001.1 Sme2.5_01098.1_g00009.1 Sme2.5_05423.1_g00003.1 Sme2.5_03486.1_g00004.1 Sme2.5_01022.1_g00001.1
Sme2.5_05733.1_g00007.1 Sme2.5_02937.1_g00002.1 Sme2.5_01414.1_g00013.1 Sme2.5_10649.1_g00003.1 Sme2.5_04156.1_g00006.1 Sme2.5_02377.1_g00006.1 Sme2.5_00983.1_g00001.1 Sme2.5_05374.1_g00003.1 Sme2.5_10792.1_g00002.1 Sme2.5_03121.1_g00008.1 Sme2.5_00087.1_g00025.1 Sme2.5_03704.1_g00005.1 Sme2.5_00396.1_g00006.1 Sme2.5_04462.1_g00003.1 Sme2.5_00632.1_g00006.1 Sme2.5_01437.1_g00007.1 Sme2.5_11370.1_g00001.1 Sme2.5_01056.1_g00002.1 Sme2.5_05710.1_g00003.1 Sme2.5_06541.1_g00003.1 Sme2.5_12635.1_g00003.1 Sme2.5_02566.1_g00004.1 Sme2.5_07243.1_g00001.1 Sme2.5_05420.1_g00007.1 Sme2.5_06834.1_g00003.1
Sme2.5_07057.1_g00007.1 Sme2.5_03556.1_g00006.1 Sme2.5_08576.1_g00003.1 Sme2.5_09282.1_g00002.1 Sme2.5_19979.1_g00002.1 Sme2.5_02385.1_g00001.1 Sme2.5_05072.1_g00002.1 Sme2.5_06542.1_g00002.1 Sme2.5_01046.1_g00007.1 Sme2.5_01840.1_g00002.1 Sme2.5_08939.1_g00002.1 Sme2.5_19560.1_g00001.1 Sme2.5_23656.1_g00001.1 Sme2.5_03808.1_g00001.1 Sme2.5_06333.1_g00004.1 Sme2.5_08359.1_g00001.1 Sme2.5_04605.1_g00004.1 Sme2.5_00801.1_g00002.1 Sme2.5_00414.1_g00012.1 Sme2.5_01638.1_g00006.1 Sme2.5_00844.1_g00002.1 Sme2.5_00675.1_g00014.1 Sme2.5_10861.1_g00001.1 Sme2.5_06275.1_g00001.1 Sme2.5_03306.1_g00004.1
Sme2.5_00600.1_g00006.1 Sme2.5_06189.1_g00009.1 Sme2.5_11334.1_g00005.1 Sme2.5_00656.1_g00003.1 Sme2.5_00129.1_g00009.1 Sme2.5_05214.1_g00003.1 Sme2.5_05267.1_g00004.1 Sme2.5_07579.1_g00005.1 Sme2.5_05946.1_g00006.1 Sme2.5_04099.1_g00006.1 Sme2.5_13839.1_g00001.1 Sme2.5_01670.1_g00011.1 Sme2.5_23058.1_g00001.1 Sme2.5_15592.1_g00002.1 Sme2.5_04393.1_g00002.1 Sme2.5_05052.1_g00002.1 Sme2.5_17229.1_g00002.1 Sme2.5_04506.1_g00001.1 Sme2.5_07670.1_g00003.1 Sme2.5_07559.1_g00001.1 Sme2.5_00114.1_g00025.1 Sme2.5_05459.1_g00006.1 Sme2.5_05438.1_g00002.1 Sme2.5_01247.1_g00006.1 Sme2.5_02921.1_g00009.1
Sme2.5_03623.1_g00008.1 Sme2.5_01374.1_g00007.1 Sme2.5_03711.1_g00003.1 Sme2.5_23065.1_g00001.1 Sme2.5_15448.1_g00002.1 Sme2.5_08049.1_g00003.1 Sme2.5_00823.1_g00002.1 Sme2.5_00157.1_g00016.1 Sme2.5_10852.1_g00001.1 Sme2.5_00547.1_g00014.1 Sme2.5_00498.1_g00007.1 Sme2.5_14825.1_g00001.1 Sme2.5_05779.1_g00001.1 Sme2.5_07424.1_g00004.1 Sme2.5_02398.1_g00007.1 Sme2.5_13363.1_g00002.1 Sme2.5_01936.1_g00012.1 Sme2.5_03160.1_g00002.1 Sme2.5_13085.1_g00001.1 Sme2.5_02054.1_g00005.1 Sme2.5_04919.1_g00003.1 Sme2.5_14804.1_g00004.1 Sme2.5_00468.1_g00026.1 Sme2.5_05724.1_g00001.1 Sme2.5_09163.1_g00001.1
Sme2.5_00772.1_g00009.1 Sme2.5_01928.1_g00017.1 Sme2.5_11509.1_g00002.1 Sme2.5_06815.1_g00003.1 Sme2.5_00094.1_g00023.1 Sme2.5_16813.1_g00004.1 Sme2.5_05540.1_g00005.1 Sme2.5_01587.1_g00004.1 Sme2.5_03842.1_g00005.1 Sme2.5_02020.1_g00004.1 Sme2.5_07302.1_g00002.1 Sme2.5_00609.1_g00013.1 Sme2.5_25172.1_g00002.1 Sme2.5_00016.1_g00017.1 Sme2.5_07048.1_g00002.1 Sme2.5_01098.1_g00012.1 Sme2.5_05626.1_g00004.1 Sme2.5_02557.1_g00016.1 Sme2.5_07485.1_g00002.1 Sme2.5_22262.1_g00001.1 Sme2.5_24105.1_g00001.1 Sme2.5_03411.1_g00004.1 Sme2.5_00316.1_g00017.1 Sme2.5_00714.1_g00013.1 Sme2.5_01022.1_g00008.1
Sme2.5_03004.1_g00008.1 Sme2.5_00834.1_g00006.1 Sme2.5_01269.1_g00008.1 Sme2.5_00085.1_g00002.1 Sme2.5_17460.1_g00001.1 Sme2.5_17489.1_g00002.1 Sme2.5_02477.1_g00008.1 Sme2.5_08966.1_g00001.1 Sme2.5_03772.1_g00010.1 Sme2.5_01601.1_g00008.1 Sme2.5_01347.1_g00015.1 Sme2.5_12669.1_g00002.1 Sme2.5_03267.1_g00001.1 Sme2.5_00739.1_g00007.1 Sme2.5_00797.1_g00011.1 Sme2.5_10954.1_g00001.1 Sme2.5_00110.1_g00010.1 Sme2.5_04198.1_g00005.1 Sme2.5_05372.1_g00005.1 Sme2.5_02350.1_g00010.1 Sme2.5_01606.1_g00005.1 Sme2.5_03548.1_g00002.1 Sme2.5_00276.1_g00019.1 Sme2.5_05746.1_g00001.1 Sme2.5_00059.1_g00016.1
Sme2.5_05282.1_g00003.1 Sme2.5_04018.1_g00007.1 Sme2.5_05360.1_g00004.1 Sme2.5_07463.1_g00002.1 Sme2.5_11643.1_g00001.1 Sme2.5_01953.1_g00004.1 Sme2.5_02388.1_g00001.1 Sme2.5_02187.1_g00004.1 Sme2.5_02124.1_g00004.1 Sme2.5_01089.1_g00006.1 Sme2.5_04839.1_g00003.1 Sme2.5_03827.1_g00002.1 Sme2.5_05563.1_g00001.1 Sme2.5_05469.1_g00007.1 Sme2.5_00403.1_g00009.1 Sme2.5_02748.1_g00002.1 Sme2.5_02014.1_g00001.1 Sme2.5_02442.1_g00003.1 Sme2.5_15318.1_g00001.1 Sme2.5_05907.1_g00001.1 Sme2.5_00423.1_g00007.1 Sme2.5_04610.1_g00002.1 Sme2.5_02679.1_g00002.1 Sme2.5_02210.1_g00007.1 Sme2.5_04064.1_g00002.1
